7,8-dihydroneopterin triphosphate biosynthesis in Parahaliea maris

Class: Cofactor biosynthesis. Proteins placed by automatic annotation (unreviewed entries).

Sub-pathway: 7,8-dihydroneopterin triphosphate from GTP
Step 1 of 1: GTP cyclohydrolase I (EC 3.5.4.16). Genes: folE (FV139_14300, A0A5C8ZXG0), folE (FV139_07035, A0A5C9A4H0)
  GTP + H2O = 7,8-dihydroneopterin 3'-triphosphate + formate + H(+) [RHEA:17473]
